16bestgem Dictyota dichotoma MALE: phosphopantothenate biosynthesis I
Organism: Dictyota dichotoma
4 reactions and 11 genes.

1. 5,10-Methylenetetrahydrofolate:3-methyl-2-oxobutanoate (3-CH3-2-OXOBUTANOATE-OH-CH3-XFER-RXN)
   a 5,10-methylenetetrahydrofolate + 3-methyl-2-oxobutanoate + H2O <=> 2-dehydropantoate + a tetrahydrofolate  (cytosol)
   Genes: (D_dichotoma_M_contig946_20185_1) or (D_dichotoma_M_contig798_18814_1) or (D_dichotoma_M_contig4032_13243_1) or (D_dichotoma_M_contig946_20185_1 and D_dichotoma_M_contig4032_13243_1) or (D_dichotoma_M_contig1100_889_1)

2. (R)-Pantoate:NADP+ 2-oxidoreductase (2-DEHYDROPANTOATE-REDUCT-RXN)
   2-dehydropantoate + NADPH + H+ => NADP+ + (R)-pantoate  (cytosol)
   Genes: (D_dichotoma_M_contig1100_889_1) or (D_dichotoma_M_contig4689_14648_1 and D_dichotoma_M_contig3766_12547_1) or (D_dichotoma_M_contig26_8977_1) or (D_dichotoma_M_contig111_946_1)

3. (R)-Pantoate:beta-alanine ligase (AMP-forming) (PANTOATE-BETA-ALANINE-LIG-RXN)
   β-alanine + (R)-pantoate + ATP => H+ + (R)-pantothenate + diphosphate + AMP  (cytosol)
   Genes: D_dichotoma_M_contig798_18814_1

4. ATP:pantothenate 4'-phosphotransferase (PANTOTHENATE-KIN-RXN)
   (R)-pantothenate + ATP => H+ + (R)-4'-phosphopantothenate + ADP  (cytosol)
   Genes: (D_dichotoma_M_contig780_18647_1) or (D_dichotoma_M_contig95_20209_1) or (D_dichotoma_M_contig1586_4066_1)